Lipoprotein biosynthesis (diacylglyceryl transfer) in Arthrobacter nitrophenolicus

Class: Protein modification. Proteins placed by automatic annotation (unreviewed entries).

Member: phosphatidylglycerol--prolipoprotein diacylglyceryl transferase (EC 2.5.1.145). Genes: lgt (G205_13924, L8TS83)
  L-cysteinyl-[prolipoprotein] + a 1,2-diacyl-sn-glycero-3-phospho-(1'-sn-glycerol) = an S-1,2-diacyl-sn-glyceryl-L-cysteinyl-[prolipoprotein] + sn-glycerol 1-phosphate + H(+) [RHEA:56712]
